# Sphingolipid metabolism - Bifidobacterium indicum
KEGG pathway bii00600
Organism: Bifidobacterium indicum (Prokaryotes > Bacteria > Actinomycetota > Bifidobacterium)
Derived from the reference map by orthology, which does not show that the pathway is active here.
Class: Metabolism > Lipid metabolism

## Reactions
* Digalactosylceramide => Galactosylceramide. Digalactosylceramide + H2O <=> Galactosylceramide + D-Galactose (R04019, EC 3.2.1.22). Catalysed by alpha-galactosidase: BINDI_0028, BINDI_0029.
* Glucosylceramide => N-Acylsphingosine. Glucosylceramide + H2O <=> D-Glucose + N-Acylsphingosine (R01498, EC 3.2.1.45). Catalysed by glucosylceramidase: BINDI_0332, BINDI_1135, BINDI_1136.
* alpha-D-Galactosyl-(1->4)-beta-D-galactosyl-(1->4)-beta-D-glucosyl-(1<->1)-ceramide => Lactosylceramide. alpha-D-Galactosyl-(1->4)-beta-D-galactosyl-(1->4)-beta-D-glucosyl-(1<->1)-ceramide + H2O <=> D-Galactose + Lactosylceramide (R03618, EC 3.2.1.22). Catalysed by alpha-galactosidase: BINDI_0028, BINDI_0029.
* D-Glucosylsphingosine => Sphingosine. D-Glucosylsphingosine + H2O <=> D-Glucose + Sphingosine (R13178, EC 3.2.1.45). Catalysed by glucosylceramidase: BINDI_0332, BINDI_1135, BINDI_1136.
